Pathway: Pertussis - Variovorax boronicumulans
KEGG pathway vbo05133
Organism: Variovorax boronicumulans (Prokaryotes > Bacteria > Betaproteobacteria > Variovorax)
Derived from the reference map by orthology, which does not show that the pathway is active here.
Class: Human Diseases > Infectious disease: bacterial

Interactions and regulation (reference wiring, genes placed by orthology)
- Magnesium sulfate is linked to CKY39_16960 [evgS] (relation type not given).
- Nicotinate is linked to CKY39_16960 [evgS] (relation type not given).
- CKY39_03425 [fimA]/CKY39_03440 [fimA]/CKY39_03445 [fimA] is linked to Heparin (relation type not given).
- CKY39_22595 [fhaB] is linked to Glycolipid (relation type not given).

Genes
- CKY39_03425: fimbrial protein [K07345]
- CKY39_03440: fimbrial protein [K07345]
- CKY39_03445: fimbrial protein [K07345]
- CKY39_03455: fimbrial assembly protein [K07347]
- CKY39_26945: hypothetical protein [K07347]
- CKY39_16960: two-component system, NarL family, sensor histidine kinase EvgS [K07679; EC 2.7.13.3]
- CKY39_10915: channel protein TolC [K12340]
- CKY39_19180: transporter [K12340]
- CKY39_24325: channel protein TolC [K12340]
- CKY39_22595: hypothetical protein [K15125]
